# Pyruvate metabolism - Sinorhizobium americanum
KEGG pathway same00620
Organism: Sinorhizobium americanum (Prokaryotes > Bacteria > Alphaproteobacteria > Sinorhizobium)
The steps and any description are KEGG's general ones. This genome's genes are matched to them by orthology.
Class: Metabolism > Carbohydrate metabolism

Pyruvate oxidation, pyruvate => acetyl-CoA (module M00307, complete in this genome)
(1) Pyruvate + Thiamin diphosphate => 2-(alpha-Hydroxyethyl)thiamine diphosphate. Pyruvate + Thiamin diphosphate <=> 2-(alpha-Hydroxyethyl)thiamine diphosphate + CO2 (R00014, EC 1.2.4.1). Catalysed by pyruvate dehydrogenase E1 component subunit alpha: pdhA (SAMCFNEI73_Ch1574); pyruvate dehydrogenase E1 component subunit beta: pdhB (SAMCFNEI73_Ch1575); pyruvate dehydrogenase E1 component: SAMCFNEI73_pA0087.
(2) 2-(alpha-Hydroxyethyl)thiamine diphosphate + Enzyme N6-(lipoyl)lysine <=> [Dihydrolipoyllysine-residue acetyltransferase] S-acetyldihydrolipoyllysine + Thiamin diphosphate (R03270, EC 1.2.4.1). Catalysed by pyruvate dehydrogenase E1 component subunit alpha: pdhA; pyruvate dehydrogenase E1 component subunit beta: pdhB; pyruvate dehydrogenase E1 component: SAMCFNEI73_pA0087.
(3) [Dihydrolipoyllysine-residue acetyltransferase] S-acetyldihydrolipoyllysine <=> Acetyl-CoA + Enzyme N6-(dihydrolipoyl)lysine. Acetyl-CoA + Enzyme N6-(dihydrolipoyl)lysine <=> CoA + [Dihydrolipoyllysine-residue acetyltransferase] S-acetyldihydrolipoyllysine (R02569, EC 2.3.1.12). Catalysed by pyruvate dehydrogenase E2 component (dihydrolipoyllysine-residue acetyltransferase): pdhC (SAMCFNEI73_Ch1576), acoC (SAMCFNEI73_pC1592), SAMCFNEI73_pC1605, acoC (SAMCFNEI73_pC1614).
- Alternative to steps 1-3: Pyruvate => Acetyl-CoA. Pyruvate + CoA + NAD+ <=> Acetyl-CoA + CO2 + NADH + H+ (R00209, EC 1.2.1.104). Catalysed by pyruvate dehydrogenase E1 component subunit alpha: pdhA; pyruvate dehydrogenase E1 component subunit beta: pdhB; pyruvate dehydrogenase E1 component: SAMCFNEI73_pA0087; dihydrolipoyl dehydrogenase: lpdA (SAMCFNEI73_Ch1579), lpdA (SAMCFNEI73_Ch3365), lpdA (SAMCFNEI73_Ch3492), lpdA (SAMCFNEI73_pC1613); pyruvate dehydrogenase E2 component (dihydrolipoyllysine-residue acetyltransferase): pdhC, acoC, SAMCFNEI73_pC1605.
(4) Enzyme N6-(dihydrolipoyl)lysine <=> Enzyme N6-(lipoyl)lysine. Enzyme N6-(dihydrolipoyl)lysine + NAD+ <=> Enzyme N6-(lipoyl)lysine + NADH + H+ (R07618, EC 1.8.1.4). Catalysed by dihydrolipoyl dehydrogenase: lpdA.

Further reactions
- Acetate <=> Acetyl adenylate. ATP + Acetate <=> Diphosphate + Acetyl adenylate (R00316, EC 6.2.1.1). Catalysed by acetyl-CoA synthetase: SAMCFNEI73_Ch3002, acsA (SAMCFNEI73_Ch3712), acsA (SAMCFNEI73_pB0360).
- Acetyl adenylate <=> Acetyl-CoA. Acetyl adenylate + CoA <=> AMP + Acetyl-CoA (R00236, EC 6.2.1.1). Catalysed by acetyl-CoA synthetase: SAMCFNEI73_Ch3002, acsA.
- Ethanol <=> Acetaldehyde. Ethanol + NADP+ <=> Acetaldehyde + NADPH + H+ (R00746, EC 1.1.1.2). Catalysed by alcohol dehydrogenase (NADP+): adhC (SAMCFNEI73_Ch3059).
- Ethanol <=> Acetaldehyde. Ethanol + NAD+ <=> Acetaldehyde + NADH + H+ (R00754, EC 1.1.1.1). Catalysed by S-(hydroxymethyl)glutathione dehydrogenase / alcohol dehydrogenase: adhI (SAMCFNEI73_Ch0089), adhI (SAMCFNEI73_Ch0753), adhI (SAMCFNEI73_Ch1517), adhI (SAMCFNEI73_pC0374); alcohol dehydrogenase, propanol-preferring: adhA (SAMCFNEI73_Ch0798), adhT (SAMCFNEI73_Ch1039), adhA (SAMCFNEI73_Ch2301).

Compounds on the reference map, across all species
Pyruvate; Acetyl-CoA; Acetate; Oxaloacetate; Succinate; Formate; Thiamin diphosphate; Phosphoenolpyruvate; Malonyl-CoA; Acetaldehyde; Fumarate; (S)-Malate; (S)-Lactate; Acetyl phosphate; (R)-Lactate; Acetoacetyl-CoA; (S)-Lactaldehyde; Ethanol; Methylglyoxal; (R)-Lactaldehyde; (R)-2-Hydroxybutane-1,2,4-tricarboxylate; (R)-2-Ethylmalate; alpha-Isopropylmalate; Acetylenedicarboxylate; (R)-S-Lactoylglutathione; 2-Hydroxyethylenedicarboxylate; 2-(alpha-Hydroxyethyl)thiamine diphosphate; Acetyl adenylate; 2-Propylmalate; Enzyme N6-(lipoyl)lysine; Enzyme N6-(dihydrolipoyl)lysine; [Dihydrolipoyllysine-residue acetyltransferase] S-acetyldihydrolipoyllysine

Modules complete in this genome
- Phosphate acetyltransferase-acetate kinase pathway, acetyl-CoA => acetate (M00579)
- Pyruvate oxidation, pyruvate => acetyl-CoA (M00307)
- CAM (Crassulacean acid metabolism), light (M00169)

Related pathways
- Glycolysis / Gluconeogenesis; Citrate cycle (TCA cycle); Fatty acid biosynthesis; Alanine, aspartate and glutamate metabolism; Glycine, serine and threonine metabolism; Valine, leucine and isoleucine biosynthesis; Lysine biosynthesis; Glyoxylate and dicarboxylate metabolism; Propanoate metabolism; Butanoate metabolism; Nicotinate and nicotinamide metabolism
